1,6-anhydro-N-acetylmuramate degradation in Candidatus Midichloria mitochondrii IricVA

Class: Amino-sugar metabolism. Proteins placed by automatic annotation (unreviewed entries).

Member: anhydro-N-acetylmuramic acid kinase (EC 2.7.1.170). Genes: anmK (midi_00747, F7XWI8)
  1,6-anhydro-N-acetyl-beta-muramate + ATP + H2O = N-acetyl-D-muramate 6-phosphate + ADP + H(+) [RHEA:24952]
